Citrulline-nitric oxide cycle

Organism: Prunus avium
Source: Plant Reactome R-PAV-5633340; GO: nitric oxide biosynthetic process (GO:0006809)

Inferred computationally, by protein orthology, from the curated rice pathway; names of forms and residue numbers follow that pathway's proteins.

Parent pathway: Amino acid metabolism

Steps (the source gives no order; links and order are inferred where one step's product is used by another):

Step 1. L-arginine+NADPH+H++oxygen->L-citrulline+nitric oxide+NADP++H2O
Reaction: L-Arg + NADPH + H+ + O2 → L-Cit + NO + NADP+ + H2O
Location: plastid stroma
Catalysed by: Pav_sc0001102.1_g640.1.mk, nitric-oxide synthase activity (EC 1.14.13.39)
Where:
  L-Arg = L-argininium(1+)
  L-Cit = L-citrulline zwitterion
  NO = nitric oxide
Next: step 2

Step 2. Conversion of L-citrulline to L-argininosuccinate
Reaction: L-Asp + L-Cit + ATP → N-(L-Arginino)succinate + PPi + adenosine 5'-monophosphate
Location: plastid stroma
Catalysed by: Homologues of argininosuccinate synthase, argininosuccinate synthase activity (EC 6.3.4.5)
Where:
  L-Asp = L-aspartate(1-)
  N-(L-Arginino)succinate = (N(omega)-L-arginino)succinate(1-)
  Homologues of argininosuccinate synthase = any of Pav_sc0000514.1_g280.1.mk, Pav_sc0000063.1_g140.1.mk

Participating genes (3): Pav_sc0000063.1_g140.1.mk, Pav_sc0000514.1_g280.1.mk, Pav_sc0001102.1_g640.1.mk